One subsystem of EMBL GEMs Microcystis aeruginosa NIES 843, a genome-scale metabolic model of Microcystis aeruginosa NIES 843: 11 reactions and 19 genes.
The model file names no subsystems; reactions are grouped by the subsystem or pathway that their identifiers have in BiGG, VMH, KEGG or MetaCyc, so a group may be only a fragment of its pathway.

reaction | equation | compartment | EC | gene rule | PMID
Alanyl aminopeptidase (cys-gly) | Cys-Gly + H2O => L-Cysteine + Glycine | cytosol | 3.4.13.18 | WP_012268040.1 or WP_012268315.1 or WP_080506984.1 | -
Cysteine synthase  Thiosulfate | O-Acetyl-L-serine + Reduced thioredoxin + Thiosulfate <=> Acetate + L-Cysteine + H+ + Sulfite + Oxidized thioredoxin | cytosol | 2.5.1.47, 2.5.1.49, 4.2.99.8 | - | -
Cysteine desulfurase | L-Cysteine => L-Alanine + Sulfur | cytosol | - | WP_012268040.1 | -
Cysteine transaminase | 2-Oxoglutarate + L-Cysteine <=> L-Glutamate + Mercaptopyruvate | cytosol | 2.6.1.3 | WP_012267051.1 | -
Sulfate adenyltransferase | ATP + GTP + H2O + Sulfate => Adenosine 5'-phosphosulfate + GDP + Phosphate + Diphosphate | cytosol | 2.7.7.4 | WP_004162845.1 | -
Adenylyl-sulfate kinase | Adenosine 5'-phosphosulfate + ATP => ADP + H+ + 3'-Phosphoadenylyl sulfate | cytosol | 2.7.1.25 | WP_012266099.1 or WP_041804131.1 | -
Phosphoadenylyl-sulfate reductase (thioredoxin) | 3'-Phosphoadenylyl sulfate + Reduced thioredoxin => 2 H+ + Adenosine 3',5'-bisphosphate + Sulfite + Oxidized thioredoxin | cytosol | 1.8.4.8 | WP_002795561.1 or WP_080507059.1 | -
3',5'-bisphosphate nucleotidase | H2O + Adenosine 3',5'-bisphosphate => AMP + Phosphate | cytosol | 3.1.3.7 | WP_012264696.1 | -
Phosphoadenylyl-sulfate reductase (glutaredoxin) | Glutaredoxin (reduced) + 3'-Phosphoadenylyl sulfate => Glutaredoxin (oxidized) + 2 H+ + Adenosine 3',5'-bisphosphate + Sulfite | cytosol | 1.8.4.8 | WP_002761995.1 or WP_002797394.1 | -
Serine O-acetyltransferase | Acetyl-CoA + L-Serine <=> O-Acetyl-L-serine + CoA | cytosol | 2.3.1.30 | WP_002795727.1 or WP_002795853.1 or WP_002798161.1 or WP_012267158.1 | -
Cysteine synthase | O-Acetyl-L-serine + Hydrogen sulfide => Acetate + L-Cysteine + H+ | cytosol | 2.5.1.65 | WP_004162818.1 or WP_012264805.1 or WP_012268194.1 | -

Subsystem: Cysteine Metabolism